L-isoleucine biosynthesis in Thermochromatium tepidum ATCC 43061

Class: Amino-acid biosynthesis. Proteins placed by automatic annotation (unreviewed entries).

Sub-pathway: 2-oxobutanoate from L-threonine
Step 1 of 1: threonine ammonia-lyase (EC 4.3.1.19). Genes: ilvA (E6P07_05405, A0A6I6E7F9)
  L-threonine = 2-oxobutanoate + NH4(+) [RHEA:22108]

Sub-pathway: L-isoleucine from 2-oxobutanoate
Step 1 of 4: acetolactate synthase (EC 2.2.1.6). Genes: ilvB (E6P07_07415, A0A6I6DYZ4), ilvN (E6P07_03030, A0A6I6E6B8), ilvB (E6P07_03025, A0A6I6EFA3)
  2 pyruvate + H(+) = (2S)-2-acetolactate + CO2 [RHEA:25249]
Step 2 of 4: ketol-acid reductoisomerase (NADP(+)) (EC 1.1.1.86); ketol-acid reductoisomerase [NAD(P)(+)] (EC 1.1.1.383). Genes: ilvC (E6P07_03035, A0A6I6EAT8)
  (2R)-2,3-dihydroxy-3-methylbutanoate + NADP(+) = (2S)-2-acetolactate + NADPH + H(+) [RHEA:22068]
  (2R,3R)-2,3-dihydroxy-3-methylpentanoate + NADP(+) = (S)-2-ethyl-2-hydroxy-3-oxobutanoate + NADPH + H(+) [RHEA:13493]
Step 3 of 4: dihydroxy-acid dehydratase (EC 4.2.1.9). Genes: ilvD (E6P07_05195, A0A6I6E0G6)
  (2R)-2,3-dihydroxy-3-methylbutanoate = 3-methyl-2-oxobutanoate + H2O [RHEA:24809]
  (2R,3R)-2,3-dihydroxy-3-methylpentanoate = (S)-3-methyl-2-oxopentanoate + H2O [RHEA:27694]
Step 4 of 4: branched-chain-amino-acid transaminase (EC 2.6.1.42). Genes: ilvE (E6P07_00685, A0A6I6E9M8)
  L-valine + 2-oxoglutarate = 3-methyl-2-oxobutanoate + L-glutamate [RHEA:24813]
  L-leucine + 2-oxoglutarate = 4-methyl-2-oxopentanoate + L-glutamate [RHEA:18321]
  L-isoleucine + 2-oxoglutarate = (S)-3-methyl-2-oxopentanoate + L-glutamate [RHEA:24801]
